D-glucarate degradation in Streptomyces zhaozhouensis

Class: Carbohydrate acid metabolism. Proteins placed by automatic annotation (unreviewed entries).

Sub-pathway: 2,5-dioxopentanoate from D-glucarate
Step 2 of 2: 5-dehydro-4-deoxyglucarate dehydratase (EC 4.2.1.41). Genes: SAMN06297387_10191 (A0A286DI50)
  5-dehydro-4-deoxy-D-glucarate + H(+) = 2,5-dioxopentanoate + CO2 + H2O [RHEA:24608]
